(R)-noradrenaline biosynthesis in Balaenoptera acutorostrata

Class: Catecholamine biosynthesis. Proteins placed by automatic annotation (unreviewed entries).

Sub-pathway: (R)-noradrenaline from dopamine
Step 1 of 1: dopamine beta-monooxygenase (EC 1.14.17.1). Genes: DBH (A0A384B4B8)
  dopamine + 2 L-ascorbate + O2 = (R)-noradrenaline + 2 monodehydro-L-ascorbate radical + H2O [RHEA:19117]
